L-histidine degradation into L-glutamate in Serratia oryzae

Class: Amino-acid degradation. Proteins placed by automatic annotation (unreviewed entries).

Sub-pathway: N-formimidoyl-L-glutamate from L-histidine
Step 1 of 3: histidine ammonia-lyase (EC 4.3.1.3). Genes: hutH (BMI79_12265, A0A1S8CI15)
  L-histidine = trans-urocanate + NH4(+) [RHEA:21232]
Step 2 of 3: urocanate hydratase (EC 4.2.1.49). Genes: hutU (BMI79_12260, A0A1S8CIL2)
  4-imidazolone-5-propanoate = trans-urocanate + H2O [RHEA:13101]
Step 3 of 3: imidazolonepropionase (EC 3.5.2.7). Genes: hutI (BMI79_00465, A0A1S8CQB5)
  4-imidazolone-5-propanoate + H2O = N-formimidoyl-L-glutamate [RHEA:23660]
